# Protein translocation > peroxisome > importomer translocation system > cargo-receptor docking complex

Organism: Arabidopsis thaliana
Source: MapMan bin assignment (MapMan store resource 532)

Protein translocation > peroxisome > importomer translocation system > cargo-receptor docking complex > component Pex13 (1):
PEX13

Protein translocation > peroxisome > importomer translocation system > cargo-receptor docking complex > component Pex14 (1):
- PEX14 (peroxin 14)

Identifier: 23.4.1.2
Parent bin: Protein translocation > peroxisome > importomer translocation system
Child terms with annotated genes: Protein translocation > peroxisome > importomer translocation system > cargo-receptor docking complex > component Pex13 (1); Protein translocation > peroxisome > importomer translocation system > cargo-receptor docking complex > component Pex14 (1)
